Chlorella Ohadii GEM (fayazsoleymani/c_ohadii_GEM): Glycine, serine and threonine metabolism
Organism: Chlorella ohadii
4 reactions and 9 genes.

1. dihydrolipoylprotein:NAD+ oxidoreductase (R03815)
   Dihydrolipoylprotein + NAD+ -> Lipoylprotein + H+ + NADH  (mitochondrion)
   Genes: KAI7835395.1 or KAI7839906.1

2. L-Homoserine:NAD+ oxidoreductase_mitochondrion (R01773)
   H+ + NADH + L-aspartate 4-semialdehyde -> NAD+ + L-homoserine  (mitochondrion)
   Genes: KAI7842466.1 or KAI7836463.1 or KAI7842465.1

3. D-Glycerate:NAD+ 2-oxidoreductase (R01388)
   NAD+ + Glycerate -> NADH + H+ + Hydroxypyruvate  (cytoplasm)
   Genes: KAI7845833.1 Closed in the default model.

4. p-Cumic alcohol:NADP+ oxidoreductase_endoplasmicReticulum (R02566)
   H2O + NADP+ + Betaine aldehyde -> 2 H+ + NADPH + BET  (endoplasmicReticulum)
   Genes: KAI7838277.1 or KAI7837126.1 or KAI7843680.1 Closed in the default model.

Genes: KAI7835395.1, KAI7839906.1, KAI7842466.1, KAI7836463.1, KAI7842465.1, KAI7845833.1, KAI7838277.1, KAI7837126.1, KAI7843680.1